Prephenate biosynthesis in [Haemophilus] ducreyi 35000HP

Class: Metabolic intermediate biosynthesis. Proteins placed by automatic annotation (unreviewed entries).

Sub-pathway: prephenate from chorismate
Step 1 of 1: chorismate mutase (EC 5.4.99.5); prephenate dehydratase (EC 4.2.1.51). Genes: pheA (HD_0873, Q7VMU4)
  chorismate = prephenate [RHEA:13897]
  prephenate + H(+) = 3-phenylpyruvate + CO2 + H2O [RHEA:21648]
